Glycolysis / Gluconeogenesis in Parasaccharibacter apium G7 7 3c
Subsystem of EMBL GEMs Parasaccharibacter apium G7 7 3c, a genome-scale metabolic model of Parasaccharibacter apium G7 7 3c. It holds 14 reactions and 15 genes.
The model file names no subsystems; reactions are grouped by the subsystem or pathway that their identifiers have in BiGG, VMH, KEGG or MetaCyc, so a group may be only a fragment of its pathway.

1. Alcohol dehydrogenase (ethanol, NADP) (ALCD2y), EC 1.1.1.1, 1.1.1.184, 1.1.1.2
   Ethanol + Nicotinamide adenine dinucleotide phosphate <-> Acetaldehyde + H+ + Nicotinamide adenine dinucleotide phosphate - reduced  (cytosol)
   Genes: WP_081562802.1

2. Enolase (ENO), EC 4.2.1.11
   D-Glycerate 2-phosphate <-> H2O + Phosphoenolpyruvate  (cytosol)
   Genes: WP_043560384.1

3. Pyruvate kinase (PYK), EC 2.7.1.40
   ADP + H+ + Phosphoenolpyruvate -> ATP + Pyruvate  (cytosol)
   Genes: WP_043560074.1 or WP_043560476.1

4. Fructose-bisphosphate aldolase (FBA), EC 4.1.2.13
   D-Fructose 1,6-bisphosphate <-> Dihydroxyacetone phosphate + Glyceraldehyde 3-phosphate  (cytosol)
   Genes: WP_081563431.1

5. Triose-phosphate isomerase (TPI), EC 5.3.1.1
   Dihydroxyacetone phosphate <-> Glyceraldehyde 3-phosphate  (cytosol)
   Genes: WP_043558103.1 or WP_043560363.1

6. Fructose 6-phosphate aldolase (F6PA), EC 4.1.2
   D-Fructose 6-phosphate <-> Dihydroxyacetone + Glyceraldehyde 3-phosphate  (cytosol)

7. Glyceraldehyde-3-phosphate dehydrogenase (GAPD), EC 1.2.1.59
   Glyceraldehyde 3-phosphate + Nicotinamide adenine dinucleotide + Phosphate <-> 3-Phospho-D-glyceroyl phosphate + H+ + Nicotinamide adenine dinucleotide - reduced  (cytosol)
   Genes: WP_043558101.1

8. Phosphoglycerate kinase (PGK), EC 2.7.2.3
   3-Phospho-D-glycerate + ATP <-> 3-Phospho-D-glyceroyl phosphate + ADP  (cytosol)
   Genes: WP_043558103.1

9. Fructose-bisphosphatase (FBP), EC 3.1.3.11
   D-Fructose 1,6-bisphosphate + H2O -> D-Fructose 6-phosphate + Phosphate  (cytosol)
   Genes: WP_043561816.1

10. Hexokinase (D-glucose:ATP) (HEX1), EC 2.7.1.2
   ATP + D-Glucose -> ADP + D-Glucose 6-phosphate + H+  (cytosol)
   Genes: WP_081563151.1

11. Phosphoglycerate mutase (PGM), EC 5.4.2.12
   D-Glycerate 2-phosphate <-> 3-Phospho-D-glycerate  (cytosol)
   Genes: WP_043559608.1 or WP_081562415.1 or WP_081562956.1 or WP_081563131.1

12. Glycogen phosphorylase (GLCP)
   Glycogen + Phosphate -> D-Glucose 1-phosphate  (cytosol)

13. Glucose-1-phosphate adenylyltransferase (GLGC), EC 2.7.7.27
   ATP + D-Glucose 1-phosphate + H+ -> ADPglucose + Diphosphate  (cytosol)
   Genes: WP_081563219.1

14. Glycogen synthase (ADPGlc) (GLCS1), EC 2.4.1.21
   ADPglucose -> ADP + Glycogen + H+  (cytosol)

Genes: WP_081562802.1, WP_043560384.1, WP_081563431.1, WP_043561816.1, WP_043558101.1, WP_081563219.1, WP_081563151.1, WP_043558103.1, WP_043559608.1, WP_081562415.1, WP_081562956.1, WP_081563131.1, WP_043560074.1, WP_043560476.1, WP_043560363.1